Gluconeogenesis in Zooshikella ganghwensis

Class: Carbohydrate biosynthesis. Proteins placed by automatic annotation (unreviewed entries).

Member: pyruvate, water dikinase (EC 2.7.9.2). Genes: B9G39_12315 (A0A4P9VLD4)
  pyruvate + ATP + H2O = phosphoenolpyruvate + AMP + phosphate + 2 H(+) [RHEA:11364]
Member: glucose-6-phosphate isomerase (EC 5.3.1.9). Genes: pgi (B9G39_22640, A0A4P9VR39)
  alpha-D-glucose 6-phosphate = beta-D-fructose 6-phosphate [RHEA:11816]
Member: triose-phosphate isomerase (EC 5.3.1.1). Genes: tpiA (B9G39_21345, A0A4P9VSX7)
  D-glyceraldehyde 3-phosphate = dihydroxyacetone phosphate [RHEA:18585]
Member: phosphoenolpyruvate carboxykinase (ATP) (EC 4.1.1.49). Genes: pckA (B9G39_02145, A0A4P9VGQ4)
  oxaloacetate + ATP = phosphoenolpyruvate + ADP + CO2 [RHEA:18617]
